Oxidative phosphorylation in Actinacidiphila glaucinigra

Class: Energy metabolism. Proteins placed by automatic annotation (unreviewed entries).

Member: cytochrome-c oxidase (EC 7.1.1.9). Genes: SAMN05216252_101427 (A0A238ZNC0), SAMN05216252_109104 (A0A239HW82), SAMN05216252_114139 (A0A239K1T0)
  4 Fe(II)-[cytochrome c] + O2 + 8 H(+)(in) = 4 Fe(III)-[cytochrome c] + 2 H2O + 4 H(+)(out) [RHEA:11436]
